Thiamine diphosphate biosynthesis in Sapayoa aenigma

Class: Cofactor biosynthesis. Proteins placed by automatic annotation (unreviewed entries).

Sub-pathway: thiamine diphosphate from thiamine
Step 1 of 1. Genes: Tpk1 (SAPAEN_R01403, A0A7K7TBD9)
  thiamine + UTP = thiamine diphosphate + UMP + H(+) [RHEA:79423]
